1-deoxy-D-xylulose 5-phosphate biosynthesis in Salinicoccus sediminis

Class: Metabolic intermediate biosynthesis. Proteins placed by automatic annotation (unreviewed entries).

Sub-pathway: 1-deoxy-D-xylulose 5-phosphate from D-glyceraldehyde 3-phosphate and pyruvate
Step 1 of 1: 1-deoxy-D-xylulose-5-phosphate synthase (EC 2.2.1.7). Genes: dxs (WN59_01560, A0A0M2SLI4)
  D-glyceraldehyde 3-phosphate + pyruvate + H(+) = 1-deoxy-D-xylulose 5-phosphate + CO2 [RHEA:12605]
